Acetoin degradation in Histidinibacterium aquaticum

Class: Ketone degradation. Proteins placed by automatic annotation (unreviewed entries).

Other members. Genes: F3S47_02775 (A0A5J5GS93)
